Valine degradation

Organism: Juglans regia
Source: Plant Reactome R-JRE-1119479; GO: L-valine catabolic process (GO:0006574)

Inferred computationally, by protein orthology, from the curated rice pathway; names of forms and residue numbers follow that pathway's proteins.

Part of: Amino acid catabolism

Steps in order:

Step 1. Conversion of L-Val to KIV
Reaction: 2OG + L-Val -> KIV + L-Glu
Takes place in: mitochondrial matrix
Enzyme or catalyst: Homologues of Branched-chain amino acid aminotransferase, branched-chain-amino-acid:2-oxoglutarate transaminase activity (EC 2.6.1.42)
Where:
  2OG = 2-oxoglutarate(2-)
  L-Val = L-valine zwitterion
  KIV = 3-methyl-2-oxobutanoate
  L-Glu = L-glutamate(1-)
  Homologues of Branched-chain amino acid aminotransferase = any of Jr13_02770, Jr06_05270, Jr06_05280, Jr13_02790, Jr06_05250, Jr06_05240, Jr13_02780, Jr06_05260, Jr06_05230
Followed by: step 2

Step 2. Conversion of KIV to ISB-CoA
Reaction: CoA-SH + KIV + NAD+ -> CO2 + ISB-CoA + NADH
Takes place in: mitochondrial matrix
Enzyme or catalyst: 2-oxoisovalerate dehydrogenase, obsolete branched-chain alpha-keto acid dehydrogenase activity (EC 1.2.1.25)
Where:
  CoA-SH = coenzyme A(4-)
  ISB-CoA = isobutyryl-CoA(4-)
  2-oxoisovalerate dehydrogenase = complex of Homologues of 2-oxoisovalerate dehydrogenase alpha subunit, Homologues of Branched-chain alpha-keto acid decarboxylase E1 beta subunit
  Homologues of 2-oxoisovalerate dehydrogenase alpha subunit = any of Jr10_10450, LOC108981369, Jr10_10440, LOC108996257
  Homologues of Branched-chain alpha-keto acid decarboxylase E1 beta subunit = any of Jr14_22180, Jr14_22150, LOC109003661, Jr14_22170
Followed by: step 3

Step 3. Conversion of ISB-CoA to MACR-CoA
Reaction: FAD + ISB-CoA -> FADH2 + MACR-CoA
Takes place in: mitochondrial matrix
Enzyme or catalyst: LOC109009331, 3-methylbutanoyl-CoA dehydrogenase activity (EC 1.3.8.4)
Where:
  MACR-CoA = methacrylyl-CoA(4-)
Followed by: step 4

Step 4. Conversion of MACR-CoA to 3-hydroxy-isobutyryl-CoA
Reaction: H2O + MACR-CoA -> 3-hydroxy-isobutyryl-CoA
Takes place in: mitochondrial matrix
Enzyme or catalyst: LOC108994410, enoyl-CoA hydratase activity (EC 4.2.1.17)
Where:
  3-hydroxy-isobutyryl-CoA = 3-hydroxy-2-methylpropanoyl-CoA
Followed by: step 5

Step 5. Conversion of 3-hydroxy-isobutyryl-CoA to 3-hydroxy-isobutyrate
Reaction: H2O + 3-hydroxy-isobutyryl-CoA -> 3-hydroxy-isobutyrate + CoA-SH
Takes place in: mitochondrial matrix
Enzyme or catalyst: LOC109005217, 3-hydroxyisobutyryl-CoA hydrolase activity (EC 3.1.2.4)
Where:
  3-hydroxy-isobutyrate = 3-hydroxyisobutyric acid
Followed by: step 6

Step 6. Conversion of 3-hydroxy-isobutyrate to methylmalonate-semialdehyde
Reaction: 3-hydroxy-isobutyrate + NAD+ -> NADH + methylmalonate-semialdehyde
Takes place in: mitochondrial matrix
Enzyme or catalyst: Homologues of 3-hydroxyisobutyrate dehydrogenase [mitochondrial inner membrane], 3-hydroxyisobutyrate dehydrogenase activity (EC 1.1.1.31)
Where:
  methylmalonate-semialdehyde = (S)-methylmalonate semialdehyde
  Homologues of 3-hydroxyisobutyrate dehydrogenase = any of LOC109012874, Jr03_17070
Followed by: step 7

Step 7. Conversion of methylmalonate-semialdehyde to Propionyl-CoA
Reaction: methylmalonate-semialdehyde + CoA-SH + NAD+ -> PROP-CoA + CO2 + NADH
Takes place in: mitochondrial matrix
Enzyme or catalyst: Homologues of Methylmalonate-semialdehyde dehydrogenase, methylmalonate-semialdehyde dehydrogenase (acylating, NAD+) activity (EC 1.2.1.27)
Where:
  PROP-CoA = propionyl-CoA(4-)
  Homologues of Methylmalonate-semialdehyde dehydrogenase = any of Jr13_03440, Jr08_18680, LOC108995743, Jr08_18710, LOC108986827, Jr13_03420, Jr16_20880, Jr13_03430, Jr08_18690, Jr13_03410

Genes (32): Jr03_17070, Jr06_05230, Jr06_05240, Jr06_05250, Jr06_05260, Jr06_05270, Jr06_05280, Jr08_18680, Jr08_18690, Jr08_18710, Jr10_10440, Jr10_10450, Jr13_02770, Jr13_02780, Jr13_02790, Jr13_03410, Jr13_03420, Jr13_03430, Jr13_03440, Jr14_22150, Jr14_22170, Jr14_22180, Jr16_20880, LOC108981369, LOC108986827, LOC108994410, LOC108995743, LOC108996257, LOC109003661, LOC109005217, LOC109009331, LOC109012874